DUMP biosynthesis in Mesorhizobium amorphae CCNWGS0123

Class: Pyrimidine metabolism. Proteins placed by automatic annotation (unreviewed entries).

Sub-pathway: dUMP from dCTP (dUTP route)
Step 2 of 2: dUTP diphosphatase (EC 3.6.1.23). Genes: dut (MEA186_35369, G6YM76)
  dUTP + H2O = dUMP + diphosphate + H(+) [RHEA:10248]
